# Intestinal immune network for IgA production - Lonchura striata (white-rumped munia)
KEGG pathway lsr04672
Organism: Lonchura striata (white-rumped munia) (Eukaryotes > Animals > Birds > Passeriformes)
Projected from a reference pathway through KEGG orthologs, so not all of it need apply to this organism.
Class: Organismal Systems > Immune system

The intestine is the largest lymphoid tissue in the body. One striking feature of intestinal immunity is its ability to generate great amounts of noninflammatory immunoglobulin A (IgA) antibodies that serve as the first line of defense against microorganisms. The basic map of IgA production includes induction of mucosal B cells in the Peyer's patches, circulation through the bloodstream and homing to intestinal mucosa of IgA-commited plasma cells, and local antibody production for export across the intestinal membranes. Multiple cytokines, including TGF-{beta}, IL-10, IL-4, IL-5, and IL-6, are required to promote IgA class switching and terminal differentiation process of the B cells. Secreted IgA promotes immune exclusion by entrapping dietary antigens and microorganisms in the mucus and functions for neutralization of toxins and pathogenic microbes.

Interactions and regulation (reference wiring, genes placed by orthology):
* Key: -> activation, -| inhibition, => induced expression, =| repressed expression, --- binding, -+- dissociation, ..> indirect effect, -/- lost interaction, ... state change.
* CD80/CD86 -> CD28 (binding/association)
* TNFSF13B -> TNFRSF13B; TNFRSF17; TNFRSF13C (binding/association)
* MADCAM1 --- ITGA4
* CXCL12 --- CXCR4
* 110481636 [IGH]/110481639 [IGH] --- 110473056 [PIGR]
* CD40LG -> CD40 (binding/association)
* ICOSLG -> ICOS (binding/association)
* IL15 --- IL15RA

Genes:
* CD80 (110476518): T-lymphocyte activation antigen CD80 [K05412]
* CD86 (110480759): T-lymphocyte activation antigen CD86 [K05413]
* 110480014: HLA class II histocompatibility antigen, DR alpha chain [K06752]
* 110480015: HLA class II histocompatibility antigen, DR beta 3 chain [K06752]
* 110480017: class II histocompatibility antigen, B-L beta chain [K06752]
* 110480961: class II histocompatibility antigen, B-L beta chain [K06752]
* 110481108: HLA class II histocompatibility antigen, DM beta chain-like [K06752]
* CD28 (110471100): T-cell-specific surface glycoprotein CD28 [K06470]
* IL6 (110474585): interleukin-6 [K05405]
* IL10 (110473089): interleukin-10 [K05443]
* TGFB1 (110482796): transforming growth factor beta-1 proprotein-like [K13375]
* TNFSF13B (110479345): tumor necrosis factor ligand superfamily member 13B [K05476]
* TNFRSF13B (110481699): tumor necrosis factor receptor superfamily member 13B [K05150]
* TNFRSF17 (110475594): tumor necrosis factor receptor superfamily member 17 [K05153]
* TNFRSF13C (110483074): tumor necrosis factor receptor superfamily member 13C [K05151]
* 110481636: LOW QUALITY PROTEIN: immunoglobulin mu heavy chain-like [K06856]
* 110481639: Ig heavy chain Mem5-like [K06856]
* AICDA (110472352): single-stranded DNA cytosine deaminase [K10989; EC 3.5.4.38]
* CD40 (110476148): tumor necrosis factor receptor superfamily member 5 [K03160]
* CD40LG (110476868): CD40 ligand [K03161]
* ICOS (110471097): inducible T-cell costimulator [K06713]
* ICOSLG (110475694): ICOS ligand [K06710]
* CCR9 (110471068): C-C chemokine receptor type 9 [K04184]
* ITGA4 (110471075): integrin alpha-4 [K06483]
* CXCL12 (110475280): stromal cell-derived factor 1 [K10031]
* CXCR4 (110480593): C-X-C chemokine receptor type 4 [K04189]
* CCR10 (110471827): C-C chemokine receptor type 10 [K04185]
* MADCAM1 (110475779): mucosal addressin cell adhesion molecule 1 [K06779]
* MAP3K14 (110475629): mitogen-activated protein kinase kinase kinase 14 [K04466; EC 2.7.11.25]
* IL15 (110468529): interleukin-15 [K05433]
* IL15RA (110478883): interleukin-15 receptor subunit alpha [K05074]
* 110473056: polymeric immunoglobulin receptor [K13073]
